Pyridoxal 5'-phosphate salvage in Scleroderma citrinum Foug A

Class: Cofactor metabolism. Proteins placed by automatic annotation (unreviewed entries).

Sub-pathway: pyridoxal 5'-phosphate from pyridoxine 5'-phosphate
Step 1 of 1: pyridoxal 5'-phosphate synthase (EC 1.4.3.5). Genes: SCLCIDRAFT_1219994 (A0A0C3D7L8)
  pyridoxine 5'-phosphate + O2 = pyridoxal 5'-phosphate + H2O2 [RHEA:15149]
  pyridoxamine 5'-phosphate + O2 + H2O = pyridoxal 5'-phosphate + H2O2 + NH4(+) [RHEA:15817]
